Organism: Chenopodium quinoa
Source: MapMan bin assignment (MapMan store resource 546)

Genes assigned to this bin (4):
aur62038524-ra aur62030717-ra aur62027759-ra aur62036356-ra

MapMan bin: RNA processing > RNA modification > tRNA maturation > tRNA methylation > TRM9-TRM112 tRNA uridine-methyltransferase complex > component TRM112
Identifier: 16.2.4.12.4.2
Parent bin: RNA processing > RNA modification > tRNA maturation > tRNA methylation > TRM9-TRM112 tRNA uridine-methyltransferase complex
